# Cell cycle organisation > mitosis and meiosis > meiotic recombination > DNA strand exchange > HOP2-MND1 presynaptic filament stabilization complex > component HOP2

Organism: Physcomitrium patens
Source: MapMan bin assignment (PLAZA 5.0)

Genes assigned to this bin (1):
- LOC112275826 (homologous-pairing protein 2 homolog)

Identifier: 13.3.5.4.5.2
Parent bin: Cell cycle organisation > mitosis and meiosis > meiotic recombination > DNA strand exchange > HOP2-MND1 presynaptic filament stabilization complex
